NAD Metabolism in Photobacterium proteolyticum 13 12
Subsystem of EMBL GEMs Photobacterium proteolyticum 13 12, a genome-scale metabolic model of Photobacterium proteolyticum 13 12. It holds 5 reactions and 2 genes.
The model file names no subsystems; reactions are grouped by the subsystem or pathway that their identifiers have in BiGG, VMH, KEGG or MetaCyc, so a group may be only a fragment of its pathway.

- ATP + Deamino-NAD+ + L-Glutamine + H2O -> AMP + L-Glutamate + H+ + NAD+ + Diphosphate in the cytosol. Nicotinate-mononucleotide adenylyltransferase (EC 6.3.5.1), encoded by WP_075767522.1.
- H2O + NMN -> Phosphate + N Ribosylnicotinamide C11H15N2O5 in the cytosol. Nicotinamide ribonucleotide phosphohydrolase (EC 3.1.3.5), encoded by WP_075768302.1.
- Phosphate + N Ribosylnicotinamide C11H15N2O5 <-> H+ + Nicotinamide + Alpha-D-Ribose 1-phosphate in the cytosol. Purine nucleoside phosphorylase (EC 2.4.2.1), no gene assigned.
- H+ + Nicotinate + Alpha-D-Ribose 1-phosphate -> Phosphate + Nicotinate D-ribonucleoside in the cytosol. Nucleotide phosphatase (EC 2.4.2.1), no gene assigned.
- ATP + Nicotinate D-ribonucleoside -> ADP + H+ + Nicotinate D-ribonucleotide in the cytosol. Nicotinate D-ribonucleotide synthase (ATP) (EC 2.7.1.173), encoded by WP_075768302.1.

Genes: WP_075767522.1, WP_075768302.1